A KEGG organism pathway
Organism: Candidatus Nitrospira allomarina (Prokaryotes > Bacteria > Nitrospirota > Nitrospira)
Genes are placed on KEGG's reference pathway by orthology. The organism may not use every step.

## Interactions and regulation (reference wiring, genes placed by orthology)
  Key: -> activation, -| inhibition, => induced expression, =| repressed expression, --- binding, -+- dissociation, ..> indirect effect, -/- lost interaction, ... state change.
  PP769_01850 [acrA] group (PP769_01850 [acrA], PP769_11285 [acrA], PP769_13210 [acrA], PP769_13225 [acrA], PP769_15885 [acrA], PP769_16565 [acrA], PP769_18820 [acrA]) --- PP769_01845 [acrB] group (PP769_01845 [acrB], PP769_11280 [acrB], PP769_13215 [acrB], PP769_15880 [acrB], PP769_16570 [acrB], PP769_18815 [acrB])
  the complex of PP769_01850 [acrA] group + PP769_01845 [acrB] group --- PP769_00770 [tolC]/PP769_01840 [tolC]/PP769_11275 [tolC]
  lpxA -> KDO2-lipid A

## Genes
  PP769_13050: N-acetylmuramoyl-L-alanine amidase [K01448; EC 3.5.1.28]
  PP769_05950: DegQ family serine endoprotease [K04771; EC 3.4.21.107]
  PP769_13145: Do family serine endopeptidase [K04771; EC 3.4.21.107]
  PP769_13165: DegQ family serine endoprotease [K04771; EC 3.4.21.107]
  PP769_15090: Do family serine endopeptidase [K04771; EC 3.4.21.107]
  PP769_16885: S1C family serine protease [K04771; EC 3.4.21.107]
  PP769_01850: efflux RND transporter periplasmic adaptor subunit [K03585]
  PP769_11285: efflux RND transporter periplasmic adaptor subunit [K03585]
  PP769_13210: efflux RND transporter periplasmic adaptor subunit [K03585]
  PP769_13225: efflux RND transporter periplasmic adaptor subunit [K03585]
  PP769_15885: efflux RND transporter periplasmic adaptor subunit [K03585]
  PP769_16565: efflux RND transporter periplasmic adaptor subunit [K03585]
  PP769_18820: efflux RND transporter periplasmic adaptor subunit [K03585]
  PP769_01845: efflux RND transporter permease subunit [K18138]
  PP769_11280: efflux RND transporter permease subunit [K18138]
  PP769_13215: efflux RND transporter permease subunit [K18138]
  PP769_15880: efflux RND transporter permease subunit [K18138]
  PP769_16570: multidrug efflux RND transporter permease subunit [K18138]
  PP769_18815: multidrug efflux RND transporter permease subunit [K18138]
  PP769_00770: TolC family protein [K12340]
  PP769_01840: TolC family protein [K12340]
  PP769_11275: TolC family protein [K12340]
  lpxA (PP769_12800): acyl-ACP--UDP-N-acetylglucosamine O-acyltransferase [K00677; EC 2.3.1.129]

Name of this pathway: Cationic antimicrobial peptide (CAMP) resistance - Candidatus Nitrospira allomarina
KEGG pathway nall01503
Class: Human Diseases > Drug resistance: antimicrobial

Cationic antimicrobial peptides (CAMPs) play an important role in host defense against microbial infection and are key components of the innate immune response. These are found among all classes of life ranging from prokaryotes to humans. In addition to the natural peptides, thousands of synthetic variants have been produced. CAMPs weaken the integrity of the bacterial inner and outer membranes and subsequently kill bacterial cells. On the other hand, bacteria have developed a number of mechanisms against CAMPs. These resistance mechanisms include decreased affinity to CAMPs by substitution of anionic cell surface constituents with cationic molecules; biosynthesis and crosslinking of cell envelope components; external trapping mechanisms that bind or neutralize the CAMPs by direct secretion of proteins, or the release of CAMPs binding molecules from the host cell surface; membrane efflux pumps; and production of peptidases.
